Pathway: Histidine metabolism - Cupriavidus pauculus
KEGG pathway cpau00340
Organism: Cupriavidus pauculus (Prokaryotes > Bacteria > Betaproteobacteria > Cupriavidus)
Genes are placed on KEGG's reference pathway by orthology. The organism may not use every step.
Class: Metabolism > Amino acid metabolism

[Histidine biosynthesis, PRPP => histidine (module M00026, complete in this genome)]
(1) 5-Phospho-alpha-D-ribose 1-diphosphate <=> 1-(5-Phospho-D-ribosyl)-ATP. 1-(5-Phospho-D-ribosyl)-ATP + Diphosphate <=> ATP + 5-Phospho-alpha-D-ribose 1-diphosphate (R01071, EC 2.4.2.17). Catalysed by ATP phosphoribosyltransferase: EHF44_07040; ATP phosphoribosyltransferase regulatory subunit: EHF44_12240.
(2) 1-(5-Phospho-D-ribosyl)-ATP => Phosphoribosyl-AMP. 1-(5-Phospho-D-ribosyl)-ATP + H2O <=> Phosphoribosyl-AMP + Diphosphate (R04035, EC 3.6.1.31). Catalysed by phosphoribosyl-ATP pyrophosphohydrolase: EHF44_07085.
(3) Phosphoribosyl-AMP => 5-(5-Phospho-D-ribosylaminoformimino)-1-(5-phosphoribosyl)-imidazole-4-carboxamide. Phosphoribosyl-AMP + H2O <=> 5-(5-Phospho-D-ribosylaminoformimino)-1-(5-phosphoribosyl)-imidazole-4-carboxamide (R04037, EC 3.5.4.19). Catalysed by phosphoribosyl-AMP cyclohydrolase: hisI (EHF44_07080).
(4) 5-(5-Phospho-D-ribosylaminoformimino)-1-(5-phosphoribosyl)-imidazole-4-carboxamide <=> N-(5'-Phospho-D-1'-ribulosylformimino)-5-amino-1-(5''-phospho-D-ribosyl)-4-imidazolecarboxamide (R04640, EC 5.3.1.16). Catalysed by phosphoribosylformimino-5-aminoimidazole carboxamide ribotide isomerase: hisA (EHF44_07070).
(5) N-(5'-Phospho-D-1'-ribulosylformimino)-5-amino-1-(5''-phospho-D-ribosyl)-4-imidazolecarboxamide => D-erythro-1-(Imidazol-4-yl)glycerol 3-phosphate. N-(5'-Phospho-D-1'-ribulosylformimino)-5-amino-1-(5''-phospho-D-ribosyl)-4-imidazolecarboxamide + L-Glutamine <=> D-erythro-1-(Imidazol-4-yl)glycerol 3-phosphate + 1-(5'-Phosphoribosyl)-5-amino-4-imidazolecarboxamide + L-Glutamate (R04558, EC 4.3.2.10). Catalysed by imidazole glycerol-phosphate synthase subunit HisF: hisF (EHF44_07075); imidazole glycerol-phosphate synthase subunit HisH: hisH (EHF44_07065).
(6) D-erythro-1-(Imidazol-4-yl)glycerol 3-phosphate => 3-(Imidazol-4-yl)-2-oxopropyl phosphate. D-erythro-1-(Imidazol-4-yl)glycerol 3-phosphate <=> 3-(Imidazol-4-yl)-2-oxopropyl phosphate + H2O (R03457, EC 4.2.1.19). Catalysed by imidazoleglycerol-phosphate dehydratase: hisB (EHF44_07055).
(7) 3-(Imidazol-4-yl)-2-oxopropyl phosphate <=> L-Histidinol phosphate. L-Histidinol phosphate + 2-Oxoglutarate <=> 3-(Imidazol-4-yl)-2-oxopropyl phosphate + L-Glutamate (R03243, EC 2.6.1.9). Catalysed by histidinol-phosphate aminotransferase: EHF44_02040, EHF44_07050.
(8) L-Histidinol phosphate => L-Histidinol. Reaction R03013. No gene is listed for this step.
(9) L-Histidinol => L-Histidinal. L-Histidinol + NAD+ <=> L-Histidinal + NADH + H+ (R03012, EC 1.1.1.23). Catalysed by histidinol dehydrogenase: hisD (EHF44_07045).
(10) L-Histidinal => L-Histidine. L-Histidinal + H2O + NAD+ <=> L-Histidine + NADH + H+ (R01163, EC 1.1.1.23). Catalysed by histidinol dehydrogenase: hisD.

[Histidine degradation, histidine => N-formiminoglutamate => glutamate (module M00045, complete in this genome)]
(1) L-Histidine => Urocanate. L-Histidine <=> Urocanate + Ammonia (R01168, EC 4.3.1.3). Catalysed by histidine ammonia-lyase: hutH (EHF44_08760).
(2) Urocanate => 4-Imidazolone-5-propanoate. 4-Imidazolone-5-propanoate <=> Urocanate + H2O (R02914, EC 4.2.1.49). Catalysed by urocanate hydratase: hutU (EHF44_08765).
(3) 4-Imidazolone-5-propanoate => N-Formimino-L-glutamate. 4-Imidazolone-5-propanoate + H2O <=> N-Formimino-L-glutamate (R02288, EC 3.5.2.7). Catalysed by imidazolonepropionase: EHF44_08775.
(4) N-Formimino-L-glutamate => N-Formyl-L-glutamate. N-Formimino-L-glutamate + H2O <=> N-Formyl-L-glutamate + Ammonia (R02286, EC 3.5.3.13). Catalysed by formimidoylglutamate deiminase: EHF44_08780.
(5) N-Formyl-L-glutamate => L-Glutamate. N-Formyl-L-glutamate + H2O <=> Formate + L-Glutamate (R00525, EC 3.5.1.68). Catalysed by N-formylglutamate deformylase: hutG (EHF44_08785), hutG (EHF44_27660).

[Further reactions]
  L-Histidine => Hercynine. L-Histidine + 3 S-Adenosyl-L-methionine + H+ <=> Hercynine + 3 S-Adenosyl-L-homocysteine (R01169, EC 2.1.1.44). Catalysed by L-histidine Nalpha-methyltransferase: egtD (EHF44_10300).
  Imidazole-4-acetaldehyde => Imidazole-4-acetate. Imidazole-4-acetaldehyde + NAD+ + H2O <=> Imidazole-4-acetate + NADH + H+ (R04065, EC 1.2.1.3). Catalysed by aldehyde dehydrogenase (NAD+): EHF44_02245, EHF44_13355, EHF44_13860, EHF44_24575.

[Compounds on the reference map, across all species]
L-Glutamate; 2-Oxoglutarate; L-Aspartate; 5-Phospho-alpha-D-ribose 1-diphosphate; L-Histidine; Carnosine; Histamine; N-Formimino-L-glutamate; Urocanate; L-Histidinol; N-Formyl-L-aspartate; N-Formyl-L-glutamate; L-Histidinol phosphate; N(pi)-Methyl-L-histidine; beta-Alanyl-N(pi)-methyl-L-histidine; 3-(Imidazol-4-yl)-2-oxopropyl phosphate; L-Histidinal; 1-(5-Phospho-D-ribosyl)-ATP; Phosphoribosyl-AMP; Imidazole-4-acetate; Imidazol-5-yl-pyruvate; N-Formimino-L-aspartate; 4-Imidazolone-5-propanoate; 1-(5-Phosphoribosyl)imidazole-4-acetate; D-erythro-1-(Imidazol-4-yl)glycerol 3-phosphate; 1-(5'-Phosphoribosyl)-5-amino-4-imidazolecarboxamide; 5-(5-Phospho-D-ribosylaminoformimino)-1-(5-phosphoribosyl)-imidazole-4-carboxamide; N-(5'-Phospho-D-1'-ribulosylformimino)-5-amino-1-(5''-phospho-D-ribosyl)-4-imidazolecarboxamide; N-Methylhistamine; Imidazole-4-acetaldehyde; (1-Ribosylimidazole)-4-acetate; 4-Imidazolone-5-acetate; 4-(beta-Acetylaminoethyl)imidazole; Hydantoin-5-propionate; Imidazole lactate; Ergothioneine; Thiourocanic acid; 4-Oxoglutaramate; Hercynine; Methylimidazole acetaldehyde; Methylimidazoleacetic acid; N-Carbamyl-L-glutamate; Isoglutamine; Formylisoglutamine; Dihydrourocanate; S-(Hercyn-2-yl)-L-cysteine S-oxide; gamma-L-Glutamyl-S-(hercyn-2-yl)-L-cysteine S-oxide

[Modules complete in this genome]
  Histidine biosynthesis, PRPP => histidine (M00026)
  Histidine degradation, histidine => N-formiminoglutamate => glutamate (M00045)

[Related pathways]
  Pentose phosphate pathway; Purine metabolism; Alanine, aspartate and glutamate metabolism
